Path2Models BMID000000140798: Phenylalanine metabolism
Organism: Rickettsia rickettsii (strain Sheila Smith)
4 reactions and 1 gene.
The model assigns no subsystems; reactions are grouped by the KEGG pathway of their KEGG reaction, so a group may be only a fragment of its pathway. Arrows are two-way because the pipeline did not curate directions.

1. L-Phenylalanine:2-oxoglutarate aminotransferase, EC 2.6.1.1, 2.6.1.24, 2.6.1.42, 2.6.1.5, 2.6.1.57, 2.6.1.58, 2.6.1.60, 2.6.1.7, 2.6.1.9
   2-oxoglutarate + L-phenylalanine <=> keto-phenylpyruvate + L-glutamate  (intracellular)
   Genes: A1G_RS00620 [A1G_00710]

2. L-phenylalanine:NAD+ oxidoreductase (deaminating), EC 1.4.1.20, 1.4.1.9
   H2O + NAD(+) + L-phenylalanine <=> H(+) + NADH(2-) + NH4(+) + keto-phenylpyruvate  (intracellular)
   Genes: A1G_RS00620 [A1G_00710]

3. L-Phenylalanine:oxygen oxidoreductase (deaminating), EC 1.4.3.2
   H2O + dioxygen + L-phenylalanine <=> NH4(+) + keto-phenylpyruvate + hydrogen peroxide  (intracellular)
   Genes: A1G_RS00620 [A1G_00710]

4. L-phenylalanine:pyruvate aminotransferase, EC 2.6.1.58
   pyruvate + L-phenylalanine <=> keto-phenylpyruvate + L-alanine zwitterion  (intracellular)
   Genes: A1G_RS00620 [A1G_00710]